# Glycosphingolipid biosynthesis - ganglio series - Leptosomus discolor (cuckoo roller)
KEGG pathway ldi00604
Organism: Leptosomus discolor (cuckoo roller) (Eukaryotes > Animals > Birds > other Telluraves)
Genes are placed on KEGG's reference pathway by orthology. The organism may not use every step.
Class: Metabolism > Glycan biosynthesis and metabolism

Glycosphingolipid biosynthesis, ganglio series, LacCer => GT3 (module M00069, complete in this genome):
(1) Lactosylceramide => GM3. CMP-N-acetylneuraminate + Lactosylceramide <=> CMP + GM3 (R05937, EC 2.4.3.9). Catalysed by lactosylceramide alpha-2,3-sialyltransferase (sialyltransferase 9): ST3GAL5 (104349716).
(2) GM3 => GD3. CMP-N-acetylneuraminate + GM3 <=> CMP + GD3 (R05940, EC 2.4.3.8). Catalysed by alpha-N-acetylneuraminate alpha-2,8-sialyltransferase (sialyltransferase 8A): ST8SIA1 (104347216).
(3) GD3 => GT3. CMP-N-acetylneuraminate + GD3 <=> CMP + GT3 (R05947, EC 2.4.3.8). Catalysed by alpha-N-acetyl-neuraminate alpha-2,8-sialyltransferase (sialyltransferase 8E): ST8SIA5 (104345079); alpha-N-acetylneuraminate alpha-2,8-sialyltransferase (sialyltransferase 8A): ST8SIA1.

Further reactions:
Asialo-GM1 => GM1b. CMP-N-acetylneuraminate + Asialo-GM1 <=> CMP + GM1b (R05957, EC 2.4.3.2). Catalysed by beta-galactoside alpha-2,3-sialyltransferase (sialyltransferase 4A): ST3GAL1 (104354157); beta-galactoside alpha-2,3-sialyltransferase (sialyltransferase 4B): ST3GAL2 (104346395).
GM1b => GD1c. CMP-N-acetylneuraminate + GM1b <=> CMP + GD1c (R05958). Catalysed by alpha-N-acetyl-neuraminate alpha-2,8-sialyltransferase (sialyltransferase 8E): ST8SIA5.
GM1b => GD1a. CMP-N-acetylneuraminate + GM1b <=> CMP + GD1a (R05959, EC 2.4.3.7). Catalysed by N-acetylgalactosaminide alpha-2,6-sialyltransferase (sialyltransferase 7C): ST6GALNAC3 (104349887); N-acetylgalactosaminide alpha-2,6-sialyltransferase (sialyltransferase 7D): ST6GALNAC4 (104343902); N-acetylgalactosaminide alpha-2,6-sialyltransferase (sialyltransferase 7F): ST6GALNAC6 (104342234).
GM1 => GD1a. CMP-N-acetylneuraminate + GM1 <=> CMP + GD1a (R05942, EC 2.4.3.2). Catalysed by beta-galactoside alpha-2,3-sialyltransferase (sialyltransferase 4A): ST3GAL1; beta-galactoside alpha-2,3-sialyltransferase (sialyltransferase 4B): ST3GAL2.
GD1a => GT1a. CMP-N-acetylneuraminate + GD1a <=> CMP + GT1a (R05943, EC 2.4.3.-). Catalysed by alpha-N-acetyl-neuraminate alpha-2,8-sialyltransferase (sialyltransferase 8E): ST8SIA5.
GD1a => GT1aalpha. CMP-N-acetylneuraminate + GD1a <=> CMP + GT1aalpha (R05945). Catalysed by N-acetylgalactosaminide alpha-2,6-sialyltransferase (sialyltransferase 7F): ST6GALNAC6.
GM1 => GM2. GM1 + H2O <=> GM2 + D-Galactose (R06010, EC 3.2.1.23). Catalysed by beta-galactosidase: GLB1 (104351454).
GM2 => GM3. GM2 + H2O <=> GM3 + N-Acetyl-D-galactosamine (R06004, EC 3.2.1.52). Catalysed by hexosaminidase: HEXB (104340491), HEXA (104340777).
GD1b => GT1b. CMP-N-acetylneuraminate + GD1b <=> CMP + GT1b (R05949, EC 2.4.3.2). Catalysed by beta-galactoside alpha-2,3-sialyltransferase (sialyltransferase 4A): ST3GAL1; beta-galactoside alpha-2,3-sialyltransferase (sialyltransferase 4B): ST3GAL2.
GT1b => GQ1b. CMP-N-acetylneuraminate + GT1b <=> CMP + GQ1b (R05950, EC 2.4.99.-). Catalysed by alpha-N-acetyl-neuraminate alpha-2,8-sialyltransferase (sialyltransferase 8E): ST8SIA5.
GT1b => GQ1balpha. CMP-N-acetylneuraminate + GT1b <=> CMP + GQ1balpha (R05951). Catalysed by N-acetylgalactosaminide alpha-2,6-sialyltransferase (sialyltransferase 7F): ST6GALNAC6.

Other genes on the map:
SLC33A1 (104352315): LOW QUALITY PROTEIN: acetyl-coenzyme A transporter 1-like [K03372; EC 2.3.1.-]

Modules complete in this genome:
Glycosphingolipid biosynthesis, ganglio series, LacCer => GT3 (M00069)
